L-phenylalanine degradation in Ascodesmis nigricans

Class: Amino-acid degradation. Proteins placed by automatic annotation (unreviewed entries).

Sub-pathway: acetoacetate and fumarate from L-phenylalanine
Step 6 of 6: fumarylacetoacetase (EC 3.7.1.2). Genes: EX30DRAFT_328773 (A0A4S2N1N9)
  4-fumarylacetoacetate + H2O = acetoacetate + fumarate + H(+) [RHEA:10244]

Not placed at a step:
Other members. Genes: EX30DRAFT_356223 (A0A4S2MQX2), EX30DRAFT_317854 (A0A4S2N0E8)
